MapMan bin: Chromatin organisation > nucleosome remodeling > SWI/SNF chromatin remodeling complexes
Species: Digitaria exilis
Database: MapMan bin assignment (PLAZA 5.0)
Identifier: 12.4.1
Parent bin: Chromatin organisation > nucleosome remodeling
Child terms with annotated genes: Chromatin organisation > nucleosome remodeling > SWI/SNF chromatin remodeling complexes > core modules (18); Chromatin organisation > nucleosome remodeling > SWI/SNF chromatin remodeling complexes > BAF-type modules (14); Chromatin organisation > nucleosome remodeling > SWI/SNF chromatin remodeling complexes > plant-specific components (15)

Chromatin organisation > nucleosome remodeling > SWI/SNF chromatin remodeling complexes > core modules (18):
Dexi1B01G0000970 Dexi3B01G0004590 Dexi4B01G0010750 Dexi3B01G0010790 Dexi8B01G0004810 Dexi9B01G0010330 Dexi3A01G0004540 Dexi7A01G0010000 Dexi7B01G0010900 Dexi8A01G0005590 Dexi5A01G0017970 Dexi5B01G0018370 Dexi7A01G0000150 Dexi9A01G0010780 Dexi3A01G0010610 Dexi1A01G0007580 Dexi7B01G0000850 Dexi1B01G0007410

Chromatin organisation > nucleosome remodeling > SWI/SNF chromatin remodeling complexes > BAF-type modules (14):
Dexi6A01G0011330, Dexi6B01G0009400, Dexi3A01G0029530, Dexi9B01G0009530, Dexi2B01G0013070, Dexi9A01G0048120, Dexi2B01G0023750, Dexi7B01G0005680, Dexi2B01G0026610, Dexi2A01G0014010, Dexi9A01G0009970, Dexi2A01G0028000, Dexi9B01G0047530, Dexi3B01G0030690

Chromatin organisation > nucleosome remodeling > SWI/SNF chromatin remodeling complexes > plant-specific components (15):
Dexi9B01G0042370, Dexi1B01G0017650, Dexi1A01G0031100, Dexi9A01G0000140, Dexi1B01G0030100, Dexi5B01G0019890, Dexi9B01G0007870, Dexi9A01G0008310, Dexi9B01G0000170, Dexi9A01G0029130, Dexi5A01G0019690, Dexi5B01G0019880, Dexi5A01G0019700, Dexi9A01G0043150, Dexi9B01G0027970
